A KEGG organism pathway
Organism: Leisingera sp. NJS204 (Prokaryotes > Bacteria > Alphaproteobacteria > Leisingera)
Projected from a reference pathway through KEGG orthologs, so not all of it need apply to this organism.

[Reactions]
  Homogentisate => 4-Maleylacetoacetate. Homogentisate + Oxygen <=> 4-Maleylacetoacetate (R02519, EC 1.13.11.5). Catalysed by homogentisate 1,2-dioxygenase: ETW24_00435.
  4-Maleylacetoacetate <=> 4-Fumarylacetoacetate (R03181, EC 5.2.1.2). Catalysed by maleylacetoacetate isomerase: maiA (ETW24_00405).
  4-Fumarylacetoacetate => Fumarate + Acetoacetate. Acetoacetate + Fumarate <=> 4-Fumarylacetoacetate + H2O (R01364, EC 3.7.1.2). Catalysed by fumarylacetoacetase: fahA (ETW24_00430).
  Lactoyl-CoA => (S)-Lactate. Lactoyl-CoA + Acetate <=> (S)-Lactate + Acetyl-CoA (R05508, EC 2.8.3.1). Catalysed by propionate CoA-transferase: ETW24_15185.
  Acrylonitrile => Acrylamide. Acrylamide <=> Acrylonitrile + H2O (R05379, EC 4.2.1.84). Catalysed by nitrile hydratase subunit alpha: nthA (ETW24_06660); nitrile hydratase subunit beta: nthB (ETW24_06665).
  Acrylamide => Acrylic acid. Acrylic acid + Ammonia <=> Acrylamide + H2O (R05551, EC 3.5.1.4). Catalysed by amidase: ETW24_13485, ETW24_08145.
  Phenylacetonitrile => 2-Phenylacetamide. Phenylacetonitrile + H2O <=> 2-Phenylacetamide (R07854, EC 4.2.1.84). Catalysed by nitrile hydratase subunit alpha: nthA; nitrile hydratase subunit beta: nthB.
  2-Phenylacetamide => Phenylacetic acid. 2-Phenylacetamide + H2O <=> Phenylacetic acid + Ammonia (R02540, EC 3.5.1.4). Catalysed by amidase: ETW24_13485, ETW24_08145.

This pathway is Styrene degradation - Leisingera sp. NJS204.
KEGG pathway lej00643
Class: Metabolism > Xenobiotics biodegradation and metabolism
